L-proline biosynthesis in Alteromonas confluentis

Class: Amino-acid biosynthesis. Proteins placed by automatic annotation (unreviewed entries).

Sub-pathway: L-glutamate 5-semialdehyde from L-glutamate
Step 1 of 2: glutamate 5-kinase (EC 2.7.2.11). Genes: proB (BFC18_07345, A0A1E7ZDJ1), proB (BFC18_06355, A0A1E7ZE48)
  L-glutamate + ATP = L-glutamyl 5-phosphate + ADP [RHEA:14877]
Step 2 of 2: glutamate-5-semialdehyde dehydrogenase (EC 1.2.1.41). Genes: proA (BFC18_06350, A0A1E7ZE50)
  L-glutamate 5-semialdehyde + phosphate + NADP(+) = L-glutamyl 5-phosphate + NADPH + H(+) [RHEA:19541]

Sub-pathway: L-proline from L-glutamate 5-semialdehyde
Step 1 of 1: pyrroline-5-carboxylate reductase (EC 1.5.1.2). Genes: proC (BFC18_09005, A0A1E7ZCZ5)
  L-proline + NAD(+) = (S)-1-pyrroline-5-carboxylate + NADH + 2 H(+) [RHEA:14105]
  L-proline + NADP(+) = (S)-1-pyrroline-5-carboxylate + NADPH + 2 H(+) [RHEA:14109]
